heme a biosynthesis

Organism: Miscanthus sinensis
Source: MsinensisCyc enzyme list, placed on PMN pathways by enzyme name (computationally predicted pathway/genome database)

Identifier: PWY-7856
Pathway class: Heme Biosynthesis
Linked pathways: protoheme -> heme b biosynthesis II (oxygen-independent) -> heme b biosynthesis I (aerobic)
Evidence in the reference record: experimental

Steps:
1. protoheme + (2E,6E)-farnesyl diphosphate + H2O => ferroheme o + diphosphate (EC 2.5.1.141; HEMEOSYN-RXN)
   enzyme: heme o biosynthesis, encoded by Misin05G162200, Misin02G461100, Misin01G467900
2. ferroheme o + H2O + an oxidized electron carrier => ferroheme i + a reduced two electron carrier (RXN-18428)
   enzyme: heme a synthase, encoded by Misin07G219700, Misin13G193000
3. ferroheme i + H2O + an oxidized electron carrier => hydroxyferroheme i + a reduced two electron carrier (RXN-18430)
   enzyme: heme a synthase, encoded by Misin07G219700, Misin13G193000
4. hydroxyferroheme i => ferroheme a + H2O (RXN-18431; spontaneous)

Genes (5): Misin05G162200, Misin02G461100, Misin01G467900, Misin07G219700, Misin13G193000
